A KEGG organism pathway
Organism: Acinetobacter defluvii (Prokaryotes > Bacteria > other Gammaproteobacteria > Acinetobacter)
Derived from the reference map by orthology, which does not show that the pathway is active here.

[Reaction sequence 1 (genes listed for only part of it)]
(1) L-Aspartate => Iminoaspartate. L-Aspartate + Oxygen <=> Iminoaspartate + Hydrogen peroxide (R00481, EC 1.4.3.16). Catalysed by L-aspartate oxidase: nadB (DJ533_13665).
(2) Iminoaspartate => Quinolinate. Quinolinate + 2 H2O + Orthophosphate <=> Iminoaspartate + Glycerone phosphate (R04292, EC 2.5.1.72). Catalysed by quinolinate synthase: nadA (DJ533_05880).
(3) Quinolinate => Nicotinate D-ribonucleotide. Nicotinate D-ribonucleotide + Diphosphate + CO2 <=> Quinolinate + 5-Phospho-alpha-D-ribose 1-diphosphate (R03348, EC 2.4.2.19). Catalysed by nicotinate-nucleotide pyrophosphorylase (carboxylating): DJ533_18190.
(4) Nicotinate D-ribonucleotide <=> Deamino-NAD+. Reaction R03005. No gene is listed for this step.
(5) Deamino-NAD+ => NAD+. ATP + Deamino-NAD+ + L-Glutamine + H2O <=> AMP + Diphosphate + NAD+ + L-Glutamate (R00257, EC 6.3.5.1). Catalysed by NAD+ synthase (glutamine-hydrolysing): DJ533_06655.

[Further reactions]
  Succinate semialdehyde => Succinate. Succinate semialdehyde + NAD+ + H2O <=> Succinate + NADH + H+ (R00713, EC 1.2.1.16). Catalysed by succinate-semialdehyde dehydrogenase / glutarate-semialdehyde dehydrogenase: DJ533_02970.
  Succinate semialdehyde => Succinate. Succinate semialdehyde + NADP+ + H2O <=> Succinate + NADPH + H+ (R00714, EC 1.2.1.16, 1.2.1.79). Catalysed by succinate-semialdehyde dehydrogenase / glutarate-semialdehyde dehydrogenase: DJ533_02970.
  Nicotinate D-ribonucleotide <=> Nicotinate. Nicotinate D-ribonucleotide + Diphosphate + ADP + Orthophosphate <=> Nicotinate + 5-Phospho-alpha-D-ribose 1-diphosphate + ATP + H2O + H+ (R01724, EC 6.3.4.21). Catalysed by nicotinate phosphoribosyltransferase: pncB (DJ533_17980).
  Nicotinate D-ribonucleotide => Nicotinate D-ribonucleoside. Nicotinate D-ribonucleotide + H2O <=> Nicotinate D-ribonucleoside + Orthophosphate (R03346, EC 3.1.3.5). Catalysed by 5'-nucleotidase: DJ533_13550; 5'/3'-nucleotidase: surE (DJ533_06935); 5'-nucleotidase / UDP-sugar diphosphatase: DJ533_02580.
  Deamino-NAD+ => Nicotinate D-ribonucleotide. Deamino-NAD+ + H2O <=> AMP + Nicotinate D-ribonucleotide (R03004, EC 3.6.1.22, 3.6.1.9). Catalysed by NAD+ diphosphatase: nudC (DJ533_12995); nucleoside triphosphate diphosphatase: mazG (DJ533_15780).
  Nicotinamide => Nicotinate. Nicotinamide + H2O <=> Nicotinate + Ammonia (R01268, EC 3.5.1.19). Catalysed by nicotinamidase/pyrazinamidase: pncA (DJ533_02815).
  NAD+ => Nicotinamide D-ribonucleotide. NAD+ + H2O <=> AMP + Nicotinamide D-ribonucleotide (R00103, EC 3.6.1.22, 3.6.1.9). Catalysed by NAD+ diphosphatase: nudC; nucleoside triphosphate diphosphatase: mazG.
  NAD+ => NADP+. ATP + NAD+ <=> ADP + NADP+ (R00104, EC 2.7.1.23). Catalysed by NAD+ kinase: DJ533_08315.
  NAD+ <=> NADP+. NADPH + NAD+ <=> NADP+ + NADH (R00112, EC 1.6.1.1). Catalysed by NAD(P) transhydrogenase: DJ533_07145.
  NAD+ => Nicotinamide. NAD+ + Histone N6-acetyl-L-lysine + H2O <=> Nicotinamide + Histone-L-lysine + O-Acetyl-ADP-ribose + H+ (R10633, EC 2.3.1.286). Catalysed by NAD-dependent protein deacetylase/lipoamidase: DJ533_11120.
  NAD+ => Nicotinamide. NAD+ + Protein N6-acetyl-L-lysine + H2O <=> Nicotinamide + Protein lysine + O-Acetyl-ADP-ribose + H+ (R10634, EC 2.3.1.286). Catalysed by NAD-dependent protein deacetylase/lipoamidase: DJ533_11120.
  NAD+ <=> NADP+. NADPH + NAD+ + H+ <=> NADP+ + NADH + H+ (R13176, EC 7.1.1.1). Catalysed by proton-translocating NAD(P)+ transhydrogenase subunit alpha: DJ533_15850, DJ533_15855; proton-translocating NAD(P)+ transhydrogenase subunit beta: DJ533_15845.
  Nicotinamide D-ribonucleotide => Nicotinate D-ribonucleotide. Nicotinamide D-ribonucleotide + H2O <=> Nicotinate D-ribonucleotide + Ammonia (R02322, EC 3.5.1.42). Catalysed by nicotinamide-nucleotide amidase: DJ533_11065.
  Nicotinamide D-ribonucleotide => Nicotinamide-beta-riboside. Nicotinamide D-ribonucleotide + H2O <=> Nicotinamide-beta-riboside + Orthophosphate (R02323, EC 3.1.3.5). Catalysed by 5'-nucleotidase: DJ533_13550; 5'/3'-nucleotidase: surE; 5'-nucleotidase / UDP-sugar diphosphatase: DJ533_02580.

This pathway is Nicotinate and nicotinamide metabolism - Acinetobacter defluvii.
KEGG pathway adv00760
Class: Metabolism > Metabolism of cofactors and vitamins
